MapMan bin: Cell wall organisation > hemicellulose > xyloglucan > biosynthesis > 1,2-beta-galactosyltransferase (MUR3)
Species: Schrenkiella parvula
Database: MapMan bin assignment (PLAZA 5.0)
Identifier: 21.2.1.1.3
Parent bin: Cell wall organisation > hemicellulose > xyloglucan > biosynthesis

Genes assigned to this bin (1):
- Sp3g33620
